NAD(+) biosynthesis in Ilyobacter polytropus DSM 2926

Class: Cofactor biosynthesis. Proteins placed by automatic annotation (unreviewed entries).

Sub-pathway: iminoaspartate from L-aspartate (oxidase route)
Step 1 of 1: L-aspartate oxidase (EC 1.4.3.16). Genes: Ilyop_2324 (E3HD84)
  L-aspartate + O2 = iminosuccinate + H2O2 [RHEA:25876]

Sub-pathway: nicotinate D-ribonucleotide from nicotinate
Step 1 of 1: nicotinate phosphoribosyltransferase (EC 6.3.4.21). Genes: Ilyop_2800 (E3HDF2)
  5-phospho-alpha-D-ribose 1-diphosphate + nicotinate + ATP + H2O = nicotinate beta-D-ribonucleotide + ADP + phosphate + diphosphate [RHEA:36163]

Sub-pathway: nicotinate D-ribonucleotide from quinolinate
Step 1 of 1: nicotinate-nucleotide diphosphorylase (carboxylating) (EC 2.4.2.19). Genes: Ilyop_2323 (E3HD83)
  nicotinate beta-D-ribonucleotide + CO2 + diphosphate = quinolinate + 5-phospho-alpha-D-ribose 1-diphosphate + 2 H(+) [RHEA:12733]

Sub-pathway: deamido-NAD(+) from nicotinate D-ribonucleotide
Step 1 of 1: nicotinate-nucleotide adenylyltransferase (EC 2.7.7.18). Genes: nadD (Ilyop_1081, E3H7G6)
  nicotinate beta-D-ribonucleotide + ATP + H(+) = deamido-NAD(+) + diphosphate [RHEA:22860]

Sub-pathway: NAD(+) from deamido-NAD(+) (ammonia route)
Step 1 of 1: NAD(+) synthase (EC 6.3.1.5). Genes: nadE (Ilyop_1710, E3HA76)
  deamido-NAD(+) + NH4(+) + ATP = AMP + diphosphate + NAD(+) + H(+) [RHEA:21188]

Not placed at a step:
Other members. Genes: Ilyop_2325 (E3HD85)
